A KEGG organism pathway
Organism: Nautilia sp. PV-1 (Prokaryotes > Bacteria > Campylobacterota > Nautilia)
Genes are placed on KEGG's reference pathway by orthology. The organism may not use every step.

[Reaction sequence 1 (genes listed for only part of it)]
(1) Nitrate => Nitrite. Nitrite + Acceptor + H2O <=> Nitrate + Reduced acceptor (R00798, EC 1.7.99.-). Catalysed by nitrate reductase (cytochrome): C3L23_02905; nitrate reductase (cytochrome), electron transfer subunit: C3L23_02890. Alternatively: 2 Ferrocytochrome + Nitrate <=> 2 Ferricytochrome + Nitrite + H2O (R03071, EC 1.9.6.1). Catalysed by nitrate reductase (cytochrome): C3L23_02905.
(2) Nitrite => Ammonia. Reaction R00787 or R05712. No gene is listed for this step.

[Further reactions]
  Hydroxylamine => Nitrite. Hydroxylamine + H2O + 4 Ferricytochrome c <=> Nitrite + 4 Ferrocytochrome c + 5 H+ (R10164, EC 1.7.2.6). Catalysed by hydroxylamine dehydrogenase: C3L23_06730.
  Ammonia => L-Glutamine. ATP + L-Glutamate + Ammonia <=> ADP + Orthophosphate + L-Glutamine (R00253, EC 6.3.1.2). Catalysed by glutamine synthetase: glnA (C3L23_02635).
  L-Glutamate <=> Ammonia. L-Glutamate + NAD+ + H2O <=> 2-Oxoglutarate + Ammonia + NADH + H+ (R00243, EC 1.4.1.2). Catalysed by glutamate dehydrogenase: C3L23_04370.
  L-Glutamate <=> Ammonia. L-Glutamate + NADP+ + H2O <=> 2-Oxoglutarate + Ammonia + NADPH + H+ (R00248, EC 1.4.1.13). Catalysed by glutamate synthase (NADPH) large chain: C3L23_08150; glutamate synthase (NADPH) small chain: C3L23_05375.
  L-Glutamine => L-Glutamate. 2 L-Glutamate + NADP+ <=> L-Glutamine + 2-Oxoglutarate + NADPH + H+ (R00114, EC 1.4.1.13). Catalysed by glutamate synthase (NADPH) large chain: C3L23_08150; glutamate synthase (NADPH) small chain: C3L23_05375.
  CO2 => HCO3-. HCO3- + H+ <=> CO2 + H2O (R10092, EC 4.2.1.1). Catalysed by carbonic anhydrase: C3L23_02670.
  Hydroxylamine => Ammonia. Ammonia + NAD+ + H2O <=> Hydroxylamine + NADH + H+ (R00143, EC 1.7.99.1). Catalysed by hydroxylamine reductase: hcp (C3L23_05500).
  2-Nitropropane => Nitrite. Ethylnitronate + Oxygen + Reduced FMN <=> Acetaldehyde + Nitrite + FMN + H2O (R00025, EC 1.13.12.16). Catalysed by nitronate monooxygenase: C3L23_02680.

Name of this pathway: Nitrogen metabolism - Nautilia sp. PV-1
KEGG pathway nap00910
Class: Metabolism > Energy metabolism
